Pathway: Cyanoamino acid metabolism - Lactobacillus panisapium
KEGG pathway lpai00460
Organism: Lactobacillus panisapium (Prokaryotes > Bacteria > Bacilli > Lactobacillus)
The steps and any description are KEGG's general ones. This genome's genes are matched to them by orthology.
Class: Metabolism > Metabolism of other amino acids

[Reactions]
* L-Aspartate => L-Asparagine. ATP + L-Aspartate + Ammonia <=> AMP + Diphosphate + L-Asparagine (R00483, EC 6.3.1.1). Catalysed by aspartate--ammonia ligase: GYM71_01000.
* Dhurrin => (S)-4-Hydroxymandelonitrile. Dhurrin + H2O <=> (S)-4-Hydroxymandelonitrile + beta-D-Glucose (R10035, EC 3.2.1.21). Catalysed by beta-glucosidase: bglX (GYM71_00375).
* Prunasin => Mandelonitrile. Prunasin + H2O <=> Mandelonitrile + D-Glucose (R02558, EC 3.2.1.21). Catalysed by beta-glucosidase: bglX.
* Amygdalin => Prunasin. Prunasin + D-Glucose <=> Amygdalin + H2O (R02985, EC 3.2.1.21). Catalysed by beta-glucosidase: bglX.
* Lotaustralin => (2R)-2-Hydroxy-2-methylbutanenitrile. Lotaustralin + H2O <=> (2R)-2-Hydroxy-2-methylbutanenitrile + beta-D-Glucose (R10039, EC 3.2.1.21). Catalysed by beta-glucosidase: bglX.
* Linamarin => Acetone cyanohydrin. Linamarin + H2O <=> Acetone cyanohydrin + beta-D-Glucose (R10040, EC 3.2.1.21). Catalysed by beta-glucosidase: bglX.
